Organism: Marinobacter oulmenensis. Proteins placed by automatic annotation (unreviewed entries).

Sub-pathway: CMP-3-deoxy-D-manno-octulosonate from 3-deoxy-D-manno-octulosonate and CTP
Step 1 of 1: 3-deoxy-manno-octulosonate cytidylyltransferase (EC 2.7.7.38). Genes: kdsB (HNR38_002968, A0A840UNP8)
  3-deoxy-alpha-D-manno-oct-2-ulosonate + CTP = CMP-3-deoxy-beta-D-manno-octulosonate + diphosphate [RHEA:23448]

Pathway: CMP-3-deoxy-D-manno-octulosonate biosynthesis (nucleotide-sugar biosynthesis) in Marinobacter oulmenensis.
